A KEGG organism pathway
Organism: Gordonia sihwensis (Prokaryotes > Bacteria > Actinomycetota > Gordonia)
Derived from the reference map by orthology, which does not show that the pathway is active here.

[Interactions and regulation (reference wiring, genes placed by orthology)]
  Sulfate/Thiosulfate is linked to the complex of cysA + cysW + cysT (relation type not given).
  Orthophosphate is linked to the complex of pstB + pstA + pstC + pstS (relation type not given).
  Lipopolysaccharide is linked to the complex of P5P27_00060 [wzt] + P5P27_00065 [wzm] (relation type not given).
  Hemine is linked to the complex of P5P27_04300 [hrtA]/P5P27_19755 [hrtA] + P5P27_04295 [hrtB]/P5P27_19760 [hrtB] (relation type not given).
  Thiamine is linked to the complex of P5P27_13875 [thiQ] + P5P27_13880 [thiP] + P5P27_13885 [thiB] (relation type not given).
  Molybdate is linked to the complex of P5P27_14975 [modC] + P5P27_14980 [modB] + modA/P5P27_18275 [modA] (relation type not given).
  L-Cystine is linked to the complex of P5P27_10390 [tcyC] + P5P27_10385 [tcyA] (relation type not given).
  L-Glutamate is linked to the complex of P5P27_08055 [gluA] + P5P27_08040 [gluD] + P5P27_08045 [gluC] + P5P27_08050 [gluB] (relation type not given).
  Maltose/Maltodextrin is linked to ugpC (relation type not given).
  Betaine/Choline/L-Proline is linked to the complex of P5P27_10045 [opuA] + P5P27_10040 [opuBD]/P5P27_10050 [opuBD] + P5P27_05705 [opuC]/P5P27_10035 [opuC] (relation type not given).
  Galactose oligosaccharide/Cyclomaltodextrin/Maltodextrin is linked to ugpC (relation type not given).
  Melibiose/Raffinose/Isomaltotriose is linked to ugpC (relation type not given).
  Mannitol/D-Sorbitol is linked to ugpC (relation type not given).
  Sucrose/Maltose/alpha,alpha-Trehalose is linked to ugpC (relation type not given).
  alpha,alpha-Trehalose/Maltose is linked to the complex of P5P27_05680 [thuG] + P5P27_05675 [thuF] + P5P27_05670 [thuE] (relation type not given).
  Cellobiose is linked to ugpC (relation type not given).
  alpha-1,5-L-Arabinobiose/alpha-1,5-L-Arabinotriose/alpha-1,5-L-Arabinotetraose is linked to ugpC (relation type not given).
  Chitobiose is linked to ugpC (relation type not given).
  Phospholipid is linked to the complex of P5P27_01925 [mlaF] + P5P27_11155 [mlaE] group (P5P27_11155 [mlaE], P5P27_11160 [mlaE], P5P27_01315 [mlaE], P5P27_01320 [mlaE], P5P27_01930 [mlaE], P5P27_01935 [mlaE]) + P5P27_11125 [mlaD] group (P5P27_11125 [mlaD], P5P27_11130 [mlaD], P5P27_11135 [mlaD], P5P27_11140 [mlaD], P5P27_11145 [mlaD], P5P27_11150 [mlaD], P5P27_14460 [mlaD], P5P27_01325 [mlaD], P5P27_01330 [mlaD], P5P27_01335 [mlaD], P5P27_01340 [mlaD], P5P27_01345 [mlaD], P5P27_01350 [mlaD], P5P27_01940 [mlaD], P5P27_01945 [mlaD], P5P27_01950 [mlaD], P5P27_01955 [mlaD], P5P27_01960 [mlaD], P5P27_01965 [mlaD]) (relation type not given).
  Coelichelin/Fe-enterobactin is linked to the complex of P5P27_12670 [fepB]/P5P27_04015 [fagD]/P5P27_16830 [fagD] + P5P27_04020 [fepD]/P5P27_12660 [fepD]/P5P27_16545 [fepD] + P5P27_10655 [fepC] + P5P27_04025 [fepG]/P5P27_12655 [fepG]/P5P27_16550 [fepG] (relation type not given).
  D-Glucose/D-Mannose is linked to ugpC (relation type not given).
  Biotin is linked to the complex of P5P27_04930 [bioN] + P5P27_04935 [bioM] + P5P27_04940 [bioY] (relation type not given).
  Biotin is linked to the complex of P5P27_19845 [ecfT] + P5P27_04940 [bioY] (relation type not given).

[Genes]
  P5P27_13105: sulfate ABC transporter substrate-binding protein [K23163]
  cysT (P5P27_13100): sulfate ABC transporter permease subunit CysT [K02046]
  cysW (P5P27_13095): sulfate ABC transporter permease subunit CysW [K02047]
  cysA (P5P27_13090): sulfate ABC transporter ATP-binding protein [K02045; EC 7.3.2.3]
  modA (P5P27_14985): molybdate ABC transporter substrate-binding protein [K02020]
  P5P27_18275: extracellular solute-binding protein [K02020]
  P5P27_14980: ABC transporter permease [K02018]
  P5P27_14975: ATP-binding cassette domain-containing protein [K02017; EC 7.3.2.5]
  P5P27_13885: thiamine ABC transporter substrate-binding protein [K02064]
  P5P27_13880: ABC transporter permease subunit [K02063]
  P5P27_13875: ABC transporter ATP-binding protein [K02062; EC 7.6.2.15]
  P5P27_05705: glycine betaine ABC transporter substrate-binding protein [K05845]
  P5P27_10035: glycine betaine ABC transporter substrate-binding protein [K05845]
  P5P27_10040: ABC transporter permease subunit [K05846]
  P5P27_10050: ABC transporter permease [K05846]
  P5P27_10045: ATP-binding cassette domain-containing protein [K05847; EC 7.6.2.9]
  ugpC (P5P27_05685): sn-glycerol-3-phosphate ABC transporter ATP-binding protein UgpC [K10112; EC 7.5.2.-]
  P5P27_05670: extracellular solute-binding protein [K10236]
  P5P27_05675: sugar ABC transporter permease [K10237]
  P5P27_05680: carbohydrate ABC transporter permease [K10238]
  P5P27_11125: MCE family protein [K02067]
  P5P27_11130: MlaD family protein [K02067]
  P5P27_11135: MCE family protein [K02067]
  P5P27_11140: MCE family protein [K02067]
  P5P27_11145: MCE family protein [K02067]
  P5P27_11150: MCE family protein [K02067]
  P5P27_14460: MlaD family protein [K02067]
  P5P27_01325: MCE family protein [K02067]
  P5P27_01330: MCE family protein [K02067]
  P5P27_01335: MCE family protein [K02067]
  P5P27_01340: MCE family protein [K02067]
  P5P27_01345: MCE family protein [K02067]
  P5P27_01350: MlaD family protein [K02067]
  P5P27_01940: MCE family protein [K02067]
  P5P27_01945: MlaD family protein [K02067]
  P5P27_01950: MlaD family protein [K02067]
  P5P27_01955: MCE family protein [K02067]
  P5P27_01960: MCE family protein [K02067]
  P5P27_01965: MlaD family protein [K02067]
  P5P27_11155: ABC transporter permease [K02066]
  P5P27_11160: ABC transporter permease [K02066]
  P5P27_01315: ABC transporter permease [K02066]
  P5P27_01320: ABC transporter permease [K02066]
  P5P27_01930: ABC transporter permease [K02066]
  P5P27_01935: ABC transporter permease [K02066]
  P5P27_01925: ABC transporter ATP-binding protein [K02065]
  pstS (P5P27_15460): phosphate ABC transporter substrate-binding protein PstS [K02040]
  pstC (P5P27_15455): phosphate ABC transporter permease subunit PstC [K02037]
  pstA (P5P27_15450): phosphate ABC transporter permease PstA [K02038]
  pstB (P5P27_15445): phosphate ABC transporter ATP-binding protein PstB [K02036; EC 7.3.2.1]
  P5P27_08050: glutamate ABC transporter substrate-binding protein [K10005]
  P5P27_08045: amino acid ABC transporter permease [K10006]
  P5P27_08040: amino acid ABC transporter permease [K10007]
  P5P27_08055: amino acid ABC transporter ATP-binding protein [K10008; EC 7.4.2.1]
  P5P27_10385: ABC transporter permease subunit [K02424]
  P5P27_10390: amino acid ABC transporter ATP-binding protein [K10010; EC 7.4.2.1]
  P5P27_12670: ABC transporter substrate-binding protein [K23185]
  P5P27_04015: iron-siderophore ABC transporter substrate-binding protein [K25286]
  P5P27_16830: ABC transporter substrate-binding protein [K25286]
  P5P27_04020: iron ABC transporter permease [K23186]
  P5P27_12660: iron chelate uptake ABC transporter family permease subunit [K23186]
  P5P27_16545: iron chelate uptake ABC transporter family permease subunit [K23186]
  P5P27_04025: iron chelate uptake ABC transporter family permease subunit [K23187]
  P5P27_12655: iron chelate uptake ABC transporter family permease subunit [K23187]
  P5P27_16550: iron ABC transporter permease [K23187]
  P5P27_10655: ABC transporter ATP-binding protein [K23188; EC 7.2.2.17, 7.2.2.-]
  P5P27_04940: biotin transporter BioY [K03523]
  P5P27_04930: energy-coupling factor transporter transmembrane protein EcfT [K16783]
  P5P27_04935: ABC transporter ATP-binding protein [K16784; EC 7.6.2.-]
  P5P27_19845: energy-coupling factor transporter transmembrane protein EcfT [K16785]
  P5P27_00065: ABC transporter permease [K09690]
  P5P27_00060: ABC transporter ATP-binding protein [K09691; EC 7.5.2.14]
  P5P27_04295: ABC transporter permease [K09813]
  P5P27_19760: ABC transporter permease [K09813]
  P5P27_04300: ABC transporter ATP-binding protein [K09814; EC 7.6.2.-]
  P5P27_19755: ABC transporter ATP-binding protein [K09814; EC 7.6.2.-]
  ftsX (P5P27_14340): permease-like cell division protein FtsX [K09811]
  ftsE (P5P27_14345): cell division ATP-binding protein FtsE [K09812]
  P5P27_06085: ATP-binding cassette domain-containing protein [K14698; EC 7.-.-.-]
  P5P27_08595: ABC transporter ATP-binding protein [K14698; EC 7.-.-.-]
  P5P27_06090: ABC transporter ATP-binding protein [K14699; EC 7.-.-.-]
  P5P27_08600: ABC transporter ATP-binding protein [K14699; EC 7.-.-.-]
  P5P27_08620: ABC transporter ATP-binding protein [K18887]
  P5P27_16300: ABC transporter ATP-binding protein [K18887]
  P5P27_18500: ABC transporter ATP-binding protein [K18887]
  P5P27_08615: ABC transporter ATP-binding protein [K18888]
  P5P27_16295: ABC transporter ATP-binding protein [K18888]
  P5P27_18505: ABC transporter ATP-binding protein [K18888]
  cydC (P5P27_15540): thiol reductant ABC exporter subunit CydC [K16012]
  cydD (P5P27_15545): thiol reductant ABC exporter subunit CydD [K16013]
  P5P27_20215: ABC-F family ATP-binding cassette domain-containing protein [K18230]

The pathway described above: ABC transporters - Gordonia sihwensis
KEGG pathway gsi02010
Class: Environmental Information Processing > Membrane transport
